Clusters of the STRING functional association network
Organism: Chromohalobacter israelensis DSM 3043

Arginine biosynthesis: CSAL_RS00160, argA, argE, argG, argF, argJ, argC, argD, argB, argH
Arginine biosynthesis: argA, argJ, argC, argD, argB
Diaminopimelate biosynthesis, and ArsC family: CSAL_RS02880, dapE, dapD, CSAL_RS02895, dapC
Arginine catabolic process, and Ureohydrolase: CSAL_RS02780, speA, CSAL_RS16870, astE, CSAL_RS14185, astB, astD, astA, CSAL_RS14205, CSAL_RS14215, CSAL_RS14220
Arginine metabolism: astE, astB, astD, astA, CSAL_RS14205
Ectoine metabolic process, and Threonine biosynthetic process: thpD, thrB, CSAL_RS03225, ectA, ectB, ectC, asd, CSAL_RS13775, CSAL_RS13785, CSAL_RS13790, CSAL_RS13820, doeB, doeA, ehuR, dapA, thrC, CSAL_RS15215, dapB
Threonine biosynthetic process, and Ectoine metabolic process: thpD, thrB, CSAL_RS03225, ectA, ectB, ectC, asd, CSAL_RS13785, CSAL_RS13790, dapA, thrC, CSAL_RS15215, dapB
Threonine biosynthetic process, and diaminobutyrate-2-oxoglutarate transaminase activity: thrB, CSAL_RS03225, asd, CSAL_RS13785, CSAL_RS13790, thrC, CSAL_RS15215
Ectoine biosynthetic process, and Ectoine dioxygenase: thpD, ectA, ectB, ectC
Mixed, incl. N-alpha-acetyl diaminobutyric acid deacetylase-like, and AsnC-type HTH domain: CSAL_RS13775, CSAL_RS13820, doeB, doeA, ehuR
Glutathione metabolism, and Glutamine family amino acid biosynthetic process: gshB, CSAL_RS00875, glnA, proB, gltB, CSAL_RS03175, CSAL_RS03965, CSAL_RS03970, CSAL_RS03975, CSAL_RS03980, gstA, pxpA, pxpB, CSAL_RS05285, CSAL_RS05755, CSAL_RS06010, CSAL_RS06025, CSAL_RS06030, CSAL_RS06040, CSAL_RS06065, CSAL_RS06070, CSAL_RS06075, CSAL_RS06080, CSAL_RS06085, CSAL_RS06090, CSAL_RS06095, putA, CSAL_RS06385, CSAL_RS06805, proA, CSAL_RS08820, gorA, CSAL_RS10815, ggt, pepN, gshA, CSAL_RS13655, CSAL_RS14295, speB, pepA, CSAL_RS14945, proC
Glutathione metabolism, and Glutamine family amino acid biosynthetic process: gshB, CSAL_RS00875, glnA, proB, gltB, CSAL_RS03175, CSAL_RS03965, gstA, pxpA, pxpB, CSAL_RS05285, CSAL_RS05755, CSAL_RS06010, CSAL_RS06065, putA, CSAL_RS06385, CSAL_RS06805, proA, CSAL_RS08820, gorA, CSAL_RS10815, ggt, pepN, gshA, CSAL_RS13655, CSAL_RS14295, speB, pepA, CSAL_RS14945, proC
Glutathione metabolism: gshB, CSAL_RS00875, gstA, CSAL_RS05755, CSAL_RS06385, CSAL_RS08820, gorA, CSAL_RS10815, ggt, pepN, gshA, CSAL_RS13655, CSAL_RS14295, pepA, CSAL_RS14945
Peroxiredoxin-5-like, and Glutathione biosynthesis: gshB, CSAL_RS05755, CSAL_RS06385, gorA, CSAL_RS14295
Gamma-glutamyltranspeptidase, and Aminopeptidase: CSAL_RS08820, ggt, pepN, gshA, pepA, CSAL_RS14945
Ammonia ligase activity, and Oxidoreductase activity, acting on the CH-NH2 group of donors, NAD or NADP as acceptor: glnA, gltB, CSAL_RS03175, CSAL_RS03965, pxpA, pxpB, CSAL_RS05285, CSAL_RS06010, CSAL_RS06065, CSAL_RS06805, speB
Oxidoreductase activity, acting on the CH-NH2 group of donors, NAD or NADP as acceptor, and Glutamine synthetase, glycine-rich site: glnA, gltB, CSAL_RS03175, CSAL_RS03965, CSAL_RS06805
ATP synthesis: atpC, atpD, atpG, atpA, atpH, atpF, atpE, atpB
Polyamine catabolic process, and Polyamine transport: CSAL_RS03970, CSAL_RS06040, CSAL_RS06070, CSAL_RS06075, CSAL_RS06080, CSAL_RS06085, CSAL_RS06090, CSAL_RS06095
Sulfur metabolism, and Methionine biosynthetic process: CSAL_RS00340, metK, metE, glpE, cysK, metZ, CSAL_RS07965, cysQ, cysD1, cysN, CSAL_RS09595, CSAL_RS09600, CSAL_RS09605, luxS, mtnN, msrC, CSAL_RS12315, CSAL_RS12810, epsC, cysN-2, cysD2, cysI, CSAL_RS13645, CSAL_RS15350
Hydrogen sulfide metabolic process, and Thiosulfate sulfurtransferase activity: glpE, cysQ, cysD1, cysN, CSAL_RS12315, CSAL_RS12810, cysN-2, cysD2, cysI, CSAL_RS13645
Thiosulfate sulfurtransferase activity, and Sulfite reductase activity: glpE, CSAL_RS12315, CSAL_RS12810, cysI, CSAL_RS13645
Sulfate adenylyltransferase activity: cysQ, cysD1, cysN, cysN-2, cysD2
Cysteine and methionine metabolism: CSAL_RS00340, metK, metE, cysK, metZ, CSAL_RS07965, luxS, mtnN, msrC, epsC, CSAL_RS15350
Cysteine biosynthetic process from serine, and Transsulfuration: cysK, metZ, epsC, CSAL_RS15350
Cobalamin-independent methionine synthase MetE, C-terminal/archaeal, and Homocysteine-binding domain: CSAL_RS00340, metK, metE, CSAL_RS07965, msrC
Pentose phosphate pathway, and Glycolysis / Gluconeogenesis: rpiA, gpmI, CSAL_RS00385, CSAL_RS00860, CSAL_RS01370, tkt, tal, CSAL_RS01790, fba, pgk, CSAL_RS01865, CSAL_RS01880, eno, gnd, rpiB, CSAL_RS04235, CSAL_RS04755, CSAL_RS04760, CSAL_RS04765, CSAL_RS04785, pgi1, CSAL_RS04795, CSAL_RS04800, glk, edd, gap, pdxB, CSAL_RS07520, prs, pfp, pyk, CSAL_RS07990, rbsK, rpe, pgi2, CSAL_RS13395, pfkB, ptsP, cra, CSAL_RS13415, CSAL_RS13420, CSAL_RS13865, pgl, zwf, CSAL_RS14070, CSAL_RS14325, tpiA, CSAL_RS16620
Pentose phosphate pathway, and Glycolysis: rpiA, gpmI, CSAL_RS00860, CSAL_RS01370, tkt, tal, CSAL_RS01790, fba, pgk, CSAL_RS01865, CSAL_RS01880, eno, gnd, rpiB, CSAL_RS04755, CSAL_RS04760, CSAL_RS04785, pgi1, CSAL_RS04795, CSAL_RS04800, glk, edd, gap, pdxB, CSAL_RS07520, prs, pfp, pyk, CSAL_RS07990, rbsK, rpe, pgi2, CSAL_RS13865, pgl, zwf, CSAL_RS14070, CSAL_RS14325, tpiA
Pentose phosphate pathway, and Glycolysis: gpmI, CSAL_RS00860, CSAL_RS01370, tkt, tal, fba, pgk, CSAL_RS01880, eno, gnd, CSAL_RS04755, CSAL_RS04760, CSAL_RS04785, pgi1, CSAL_RS04795, CSAL_RS04800, glk, edd, gap, CSAL_RS07520, pfp, pyk, CSAL_RS07990, pgi2, CSAL_RS13865, pgl, zwf, CSAL_RS14070, CSAL_RS14325, tpiA
Glycolysis, and Glyceraldehyde-3-phosphate dehydrogenase, type I: gpmI, tkt, tal, fba, pgk, CSAL_RS01880, eno, CSAL_RS04785, pgi1, CSAL_RS04795, CSAL_RS04800, glk, gap, CSAL_RS07520, pfp, pyk, CSAL_RS07990, pgi2, tpiA
Glycolysis, and Glyceraldehyde-3-phosphate dehydrogenase, type I: gpmI, tkt, tal, fba, pgk, CSAL_RS01880, eno, gap, CSAL_RS07520, pfp, pyk, CSAL_RS07990, pgi2, tpiA
Pentose shunt, and Glycolytic process: tkt, tal, CSAL_RS01880, pfp, pyk, pgi2
Glyceraldehyde-3-phosphate dehydrogenase, type I, and Glycolysis: fba, pgk, gap, CSAL_RS07520, tpiA
Starch and sucrose metabolism, and Aldose 1-epimerase: CSAL_RS04785, pgi1, CSAL_RS04795, CSAL_RS04800, glk
D-gluconate metabolic process, and Pentose phosphate pathway: CSAL_RS01370, gnd, CSAL_RS04760, edd, CSAL_RS13865, pgl, zwf
Ribose/Galactose Isomerase, and Pentose-phosphate shunt: rpiA, CSAL_RS01790, tkt, rpiB, rpe
Phosphotransferase system (PTS), and LacI-type HTH domain: CSAL_RS00385, CSAL_RS04235, CSAL_RS04765, CSAL_RS13395, pfkB, ptsP, cra, CSAL_RS13415, CSAL_RS13420, CSAL_RS16620
Phosphotransferase system (PTS), and Periplasmic binding protein/LacI sugar binding domain: CSAL_RS04235, CSAL_RS13395, pfkB, ptsP, cra
Mixed, incl. Sugar/inositol transporter, and Calcium ion binding: fucP, CSAL_RS02310, CSAL_RS02555, CSAL_RS03910, CSAL_RS03915, CSAL_RS03920, CSAL_RS03925, CSAL_RS04075, CSAL_RS05215, CSAL_RS05820, CSAL_RS05825, CSAL_RS08755, CSAL_RS08760, xylB, CSAL_RS08770
Mixed, incl. Calcium ion binding, and Aldose 1-epimerase: CSAL_RS02310, CSAL_RS04075, CSAL_RS05215, CSAL_RS08755, CSAL_RS08760, xylB, CSAL_RS08770
